Organism: Beggiatoa alba B18LD. Proteins placed by automatic annotation (unreviewed entries).

Sub-pathway: acetyl-CoA from acetate
Step 1 of 2: acetate kinase (EC 2.7.2.1). Genes: ackA (BegalDRAFT_2852, I3CJ92)
  acetate + ATP = acetyl phosphate + ADP [RHEA:11352]

Pathway: acetyl-CoA biosynthesis (metabolic intermediate biosynthesis) in Beggiatoa alba B18LD.
